DTDP-L-rhamnose biosynthesis in Brumimicrobium oceani

Class: Carbohydrate biosynthesis. Proteins placed by automatic annotation (unreviewed entries).

Member: dTDP-4-dehydrorhamnose 3,5-epimerase (EC 5.1.3.13). Genes: rfbC (DIT68_11055, A0A2U2XBM5)
  dTDP-4-dehydro-6-deoxy-alpha-D-glucose = dTDP-4-dehydro-beta-L-rhamnose [RHEA:16969]
Member: dTDP-4-dehydrorhamnose reductase (EC 1.1.1.133). Genes: DIT68_07365 (A0A2U2XDX9)
  dTDP-beta-L-rhamnose + NADP(+) = dTDP-4-dehydro-beta-L-rhamnose + NADPH + H(+) [RHEA:21796]
